O-Antigen nucleotide sugar biosynthesis - Phyllobacterium meliloti
KEGG pathway pmel00541
Organism: Phyllobacterium meliloti (Prokaryotes > Bacteria > Alphaproteobacteria > Phyllobacterium)
The steps and any description are KEGG's general ones. This genome's genes are matched to them by orthology.
Only part of this genome's gene assignments is listed here.
Class: Metabolism > Glycan biosynthesis and metabolism

[dTDP-L-Rha biosynthesis, Glc-1P => dTDP-L-Rha (module M00793, complete in this genome)]
(1) D-Glucose 1-phosphate => dTDP-glucose. dTTP + D-Glucose 1-phosphate <=> Diphosphate + dTDP-glucose (R02328, EC 2.7.7.24). Catalysed by glucose-1-phosphate thymidylyltransferase: rfbA (LLE53_019410).
(2) dTDP-glucose => dTDP-4-oxo-6-deoxy-D-glucose. dTDP-glucose <=> dTDP-4-oxo-6-deoxy-D-glucose + H2O (R06513, EC 4.2.1.46). Catalysed by dTDP-glucose 4,6-dehydratase: rfbB (LLE53_019400).
(3) dTDP-4-oxo-6-deoxy-D-glucose <=> dTDP-4-dehydro-beta-L-rhamnose (R06514, EC 5.1.3.13). Catalysed by dTDP-4-dehydrorhamnose 3,5-epimerase: rfbC (LLE53_019405).
(4) dTDP-4-dehydro-beta-L-rhamnose => dTDP-L-rhamnose. dTDP-L-rhamnose + NADP+ <=> dTDP-4-dehydro-beta-L-rhamnose + NADPH + H+ (R02777, EC 1.1.1.133). Catalysed by dTDP-4-dehydrorhamnose reductase: rfbD (LLE53_019395).

[CMP-KDO biosynthesis, ribulose-5P => CMP-KDO (module M00063, partly present)]
(1) D-Ribulose 5-phosphate <=> D-Arabinose 5-phosphate. D-Arabinose 5-phosphate <=> D-Ribulose 5-phosphate (R01530, EC 5.3.1.13). Catalysed by arabinose-5-phosphate isomerase: LLE53_000255.
(2) D-Arabinose 5-phosphate => 3-Deoxy-D-manno-octulosonate 8-phosphate. 3-Deoxy-D-manno-octulosonate 8-phosphate + Orthophosphate <=> Phosphoenolpyruvate + D-Arabinose 5-phosphate + H2O (R03254, EC 2.5.1.55). Catalysed by 2-dehydro-3-deoxyphosphooctonate aldolase (KDO 8-P synthase): kdsA (LLE53_006575).
(3) 3-Deoxy-D-manno-octulosonate 8-phosphate => 3-Deoxy-D-manno-octulosonate. Reaction R03350.
(4) 3-Deoxy-D-manno-octulosonate => CMP-3-deoxy-D-manno-octulosonate. Reaction R03351.

[Further reactions]
  D-Glucose 1-phosphate <=> UDP-glucose. UTP + D-Glucose 1-phosphate <=> Diphosphate + UDP-glucose (R00289, EC 2.7.7.9). Catalysed by UTP--glucose-1-phosphate uridylyltransferase: galU (LLE53_000245).
  N-Acetyl-alpha-D-glucosamine 1-phosphate => UDP-N-acetyl-alpha-D-glucosamine. UTP + N-Acetyl-alpha-D-glucosamine 1-phosphate <=> Diphosphate + UDP-N-acetyl-alpha-D-glucosamine (R00416, EC 2.7.7.23). Catalysed by bifunctional UDP-N-acetylglucosamine pyrophosphorylase / glucosamine-1-phosphate N-acetyltransferase: glmU (LLE53_005915).

[Modules complete in this genome]
  dTDP-L-Rha biosynthesis, Glc-1P => dTDP-L-Rha (M00793)
